Organism: Hordeum vulgare
Source: MapMan bin assignment (PLAZA 5.0)

Genes assigned to this bin (1):
- Horvu_MOREX_2H01G471600

MapMan bin: Secondary metabolism > terpenoids > carotenoid biosynthesis > xanthophylls > zeaxanthin epoxidase (ZEP)
Identifier: 9.1.6.2.3
Parent bin: Secondary metabolism > terpenoids > carotenoid biosynthesis > xanthophylls
